Tetrahydrofolylpolyglutamate biosynthesis in Lucilia cuprina

Class: Cofactor biosynthesis. Proteins placed by automatic annotation (unreviewed entries).

Member: tetrahydrofolate synthase (EC 6.3.2.17). Genes: FF38_05668 (A0A0L0BM56)
  (6S)-5,6,7,8-tetrahydrofolyl-(gamma-L-Glu)(n) + L-glutamate + ATP = (6S)-5,6,7,8-tetrahydrofolyl-(gamma-L-Glu)(n+1) + ADP + phosphate + H(+) [RHEA:10580]
